# Acinetobacter baumannii CMC-CR-MDR-Ab66

Carbohydrate-active enzymes of this genome, by CAZy family (locus or protein name [GenBank protein]).
Taxonomy ID: 470
Lineage: cellular organisms; Bacteria; Pseudomonadati; Pseudomonadota; Gammaproteobacteria; Moraxellales; Moraxellaceae; Acinetobacter; Acinetobacter calcoaceticus/baumannii complex
Glycoside Hydrolases (GH) in 18 proteins; GlycosylTransferases (GT) in 24 proteins; Carbohydrate Esterases (CE) in 4 proteins; Carbohydrate-Binding Modules (CBM) in 6 proteins

GH3 (1): AOT18_16290 [APQ94303.1]
GH23 (6): AOT18_02320 [APQ91664.1]; AOT18_19670 [APQ95028.1]; AOT18_03980 [APQ91964.1]; AOT18_17990 [APQ94891.1]; AOT18_03995 [APQ91967.1]; AOT18_19790 [APQ95049.1]
GH23+CBM50+CBM50+CBM50+CBM50+CBM50+CBM50+CBM50+CBM50 (1): AOT18_12690 [APQ93634.1]
GH24 (1): AOT18_19280 [APQ94951.1]
GH25 (1): AOT18_17945 [APQ94613.1]
GH103 (2): AOT18_05530 [APQ92258.1]; AOT18_18885 [APQ94781.1]
GH108 (3): AOT18_12060 [APQ93518.1]; AOT18_12815 [APQ94868.1]; AOT18_07425 [APQ92618.1]
GHnc (2): AOT18_04445 [APQ92053.1]; AOT18_05525 [APQ92257.1]
GT2 (8): AOT18_06445 [APQ92429.1]; AOT18_05975 [APQ92342.1]; AOT18_16190 [APQ94284.1]; AOT18_04650 [APQ92092.1]; AOT18_02725 [APQ91733.1]; AOT18_13630 [APQ93814.1]; AOT18_04150 [APQ91996.1]; AOT18_18560 [APQ94725.1]
GT4 (3): AOT18_16280 [APQ94301.1]; AOT18_16600 [APQ94363.1]; AOT18_02730 [APQ91734.1]
GT19 (1): AOT18_09665 [APQ93050.1]
GT20 (1): AOT18_14915 [APQ94043.1]
GT25 (1): AOT18_02740 [APQ91736.1]
GT28 (1): AOT18_00720 [APQ91363.1]
GT30 (1): AOT18_00855 [APQ91389.1]
GT51 (3): AOT18_13385 [APQ93766.1]; AOT18_01455 [APQ91498.1]; AOT18_05705 [APQ92292.1]
GT118 (1): AOT18_18580 [APQ94729.1]
GT119 (2): AOT18_05535 [APQ92259.1]; AOT18_17510 [APQ94529.1]
GTnc (2): AOT18_18565 [APQ94726.1]; AOT18_18600 [APQ94733.1]
CE4 (2): AOT18_00650 [APQ91349.1]; AOT18_06440 [APQ92428.1]
CE4+GH153 (1): AOT18_13635 [APQ93815.1]
CE11 (1): AOT18_00750 [APQ91369.1]
CBM50 (5): AOT18_04930 [APQ92148.1]; AOT18_18060 [APQ94630.1]; AOT18_19470 [APQ94989.1]; AOT18_00575 [APQ91335.1]; AOT18_14695 [APQ94012.1]